Pathway: Streptomycin biosynthesis - Sulfidibacter corallicola
KEGG pathway scor00521
Organism: Sulfidibacter corallicola (Prokaryotes > Bacteria > Acidobacteriota > Sulfidibacter)
The steps and any description are KEGG's general ones. This genome's genes are matched to them by orthology.
Class: Metabolism > Biosynthesis of other secondary metabolites

Streptomycin is an aminocyclitol-aminoglycoside antibiotic produced by Streptomyces griseus. Streptomycin consists of aminocyclitol (streptidine), 6-deoxyhexose (streptose), and N-methyl-L-glucosamine moieties, which are formed by independent biosynthetic pathways. All of the moieties are derived from D-glucose. The streptidine moiety is synthesized via myo-inositol, which is then oxidized at C-1 and transaminated to give scyllo-inosamine. After phosphorylation, the compound is transamidinated by arginine. The same procedure is repeated at the C-3 position. The streptose moiety is made from D-glucose via a dTDP-glucose pathway. The exact biosynthetic route for the N-methyl-L-glucosamine moiety is unknown, though the biosynthetic gene cluster have been proposed.

## dTDP-L-Rha biosynthesis, Glc-1P => dTDP-L-Rha (module M00793, complete in this genome)
1. D-Glucose 1-phosphate => dTDP-glucose. dTTP + D-Glucose 1-phosphate <=> Diphosphate + dTDP-glucose (R02328, EC 2.7.7.24). Catalysed by glucose-1-phosphate thymidylyltransferase: rfbA (J3U87_08755).
2. dTDP-glucose => dTDP-4-oxo-6-deoxy-D-glucose. dTDP-glucose <=> dTDP-4-oxo-6-deoxy-D-glucose + H2O (R06513, EC 4.2.1.46). Catalysed by dTDP-glucose 4,6-dehydratase: rfbB (J3U87_20630).
3. dTDP-4-oxo-6-deoxy-D-glucose <=> dTDP-4-dehydro-beta-L-rhamnose (R06514, EC 5.1.3.13). Catalysed by dTDP-4-dehydrorhamnose 3,5-epimerase: rfbC (J3U87_16125).
4. dTDP-4-dehydro-beta-L-rhamnose => dTDP-L-rhamnose. dTDP-L-rhamnose + NADP+ <=> dTDP-4-dehydro-beta-L-rhamnose + NADPH + H+ (R02777, EC 1.1.1.133). Catalysed by dTDP-4-dehydrorhamnose reductase: J3U87_13665, rfbD (J3U87_15310).

## Further reactions
* 1D-myo-Inositol 3-phosphate => myo-Inositol. 1D-myo-Inositol 3-phosphate + H2O <=> myo-Inositol + Orthophosphate (R01187, EC 3.1.3.25). Catalysed by myo-inositol-1(or 4)-monophosphatase: J3U87_17960.
* D-Glucose => D-Glucose 6-phosphate. ATP + D-Glucose <=> ADP + D-Glucose 6-phosphate (R00299, EC 2.7.1.2). Catalysed by glucokinase: glk (J3U87_04025); glucokinase: J3U87_18800, J3U87_13370.

## Modules complete in this genome
* dTDP-L-Rha biosynthesis, Glc-1P => dTDP-L-Rha (M00793)
